A KEGG organism pathway
Organism: Planococcus faecalis (Prokaryotes > Bacteria > Bacilli > Planococcus)
Derived from the reference map by orthology, which does not show that the pathway is active here.

Reaction sequence 1 (genes listed for only part of it)
Step 1: L-Aspartate => 4-Phospho-L-aspartate. ATP + L-Aspartate <=> ADP + 4-Phospho-L-aspartate (R00480, EC 2.7.2.4). Catalysed by aspartate kinase: AJGP001_07000, AJGP001_12755.
Step 2: 4-Phospho-L-aspartate => L-Aspartate 4-semialdehyde. L-Aspartate 4-semialdehyde + Orthophosphate + NADP+ <=> 4-Phospho-L-aspartate + NADPH + H+ (R02291, EC 1.2.1.11). Catalysed by aspartate-semialdehyde dehydrogenase: AJGP001_11190.
Step 3: L-Aspartate 4-semialdehyde <=> L-Homoserine. L-Homoserine + NAD+ <=> L-Aspartate 4-semialdehyde + NADH + H+ (R01773, EC 1.1.1.3). Catalysed by homoserine dehydrogenase: AJGP001_12750. Alternatively: L-Homoserine + NADP+ <=> L-Aspartate 4-semialdehyde + NADPH + H+ (R01775, EC 1.1.1.3). Catalysed by homoserine dehydrogenase: AJGP001_12750.
Step 4: L-Homoserine <=> O-Succinyl-L-homoserine. Succinyl-CoA + L-Homoserine <=> CoA + O-Succinyl-L-homoserine (R01777, EC 2.3.1.46). Catalysed by homoserine O-acetyltransferase/O-succinyltransferase: AJGP001_14550.
Step 5: O-Succinyl-L-homoserine => L-Cystathionine. O-Succinyl-L-homoserine + L-Cysteine <=> L-Cystathionine + Succinate (R03260, EC 2.5.1.48). Catalysed by cystathionine gamma-synthase: AJGP001_12825.
Step 6: From the product of step 3: L-Homoserine => O-Phospho-L-homoserine. ATP + L-Homoserine <=> ADP + O-Phospho-L-homoserine (R01771, EC 2.7.1.39). Catalysed by homoserine kinase: AJGP001_12740.
Step 7: O-Phospho-L-homoserine => L-Cystathionine. Reaction R13363. No gene is listed for this step.
Step 8: L-Cystathionine => L-Homocysteine. L-Cystathionine + H2O <=> L-Homocysteine + Ammonia + Pyruvate (R01286, EC 4.4.1.13). Catalysed by cysteine-S-conjugate beta-lyase: AJGP001_12830; cysteine-S-conjugate beta-lyase: AJGP001_15210, AJGP001_16145.
Step 9: L-Homocysteine => L-Methionine. 5-Methyltetrahydrofolate + L-Homocysteine <=> Tetrahydrofolate + L-Methionine (R00946, EC 2.1.1.13). Catalysed by 5-methyltetrahydrofolate--homocysteine methyltransferase: AJGP001_03105; methionine synthase / methylenetetrahydrofolate reductase (NADH): AJGP001_03100.

Reaction sequence 2
Step 1: L-Methionine => S-Adenosyl-L-methionine. Orthophosphate + Diphosphate + S-Adenosyl-L-methionine <=> ATP + L-Methionine + H2O (R00177, EC 2.5.1.6). Catalysed by S-adenosylmethionine synthetase: AJGP001_06180.
Step 2: S-Adenosyl-L-methionine <=> S-Adenosyl-L-homocysteine (R10404, EC 2.1.1.-). Catalysed by putative AdoMet-dependent methyltransferase: AJGP001_14295.
Step 3: S-Adenosyl-L-homocysteine => S-Ribosyl-L-homocysteine. S-Adenosyl-L-homocysteine + H2O <=> S-Ribosyl-L-homocysteine + Adenine (R00194, EC 3.2.2.9). Catalysed by adenosylhomocysteine nucleosidase: AJGP001_04160, AJGP001_07465.
Step 4: S-Ribosyl-L-homocysteine => L-Homocysteine. S-Ribosyl-L-homocysteine <=> (S)-4,5-Dihydroxypentane-2,3-dione + L-Homocysteine (R01291, EC 4.4.1.21). Catalysed by S-ribosylhomocysteine lyase: AJGP001_14290.
Step 5: L-Homocysteine => L-Cystathionine. O-Acetyl-L-serine + L-Homocysteine <=> L-Cystathionine + Acetate (R10305, EC 2.5.1.134). Catalysed by cystathionine beta-synthase (O-acetyl-L-serine): AJGP001_14285.
Step 6: L-Cystathionine <=> L-Cysteine. L-Cystathionine + H2O <=> L-Cysteine + Ammonia + 2-Oxobutanoate (R01001, EC 4.4.1.1). Catalysed by cystathionine gamma-lyase / homocysteine desulfhydrase: AJGP001_14280.

Further reactions
  S-Adenosyl-L-methionine => S-Adenosylmethioninamine. S-Adenosyl-L-methionine + H+ <=> S-Adenosylmethioninamine + CO2 (R00178, EC 4.1.1.50). Catalysed by S-adenosylmethionine decarboxylase: AJGP001_06815.
  S-Adenosylmethioninamine => 5'-Methylthioadenosine. S-Adenosylmethioninamine + Putrescine <=> 5'-Methylthioadenosine + Spermidine (R01920, EC 2.5.1.16). Catalysed by spermidine synthase: AJGP001_14165.
  5'-Methylthioadenosine => 5-Methylthio-D-ribose. 5'-Methylthioadenosine + H2O <=> Adenine + 5-Methylthio-D-ribose (R01401, EC 3.2.2.9). Catalysed by adenosylhomocysteine nucleosidase: AJGP001_04160, AJGP001_07465.
  5'-Methylthioadenosine => S-Methyl-5-thio-D-ribose 1-phosphate. 5'-Methylthioadenosine + Orthophosphate <=> Adenine + S-Methyl-5-thio-D-ribose 1-phosphate (R01402, EC 2.4.2.28). Catalysed by purine-nucleoside/S-methyl-5'-thioadenosine phosphorylase / adenosine deaminase: AJGP001_08910.
  4-Methylthio-2-oxobutanoic acid <=> L-Methionine. L-Glutamine + 4-Methylthio-2-oxobutanoic acid <=> 2-Oxoglutaramate + L-Methionine (R12507, EC 2.6.1.117). Catalysed by L-glutamine---4-(methylsulfanyl)-2-oxobutanoate aminotransferase: AJGP001_15290.
  L-Serine <=> O-Acetyl-L-serine. L-Serine + Acetyl-CoA <=> O-Acetyl-L-serine + CoA (R00586, EC 2.3.1.30). Catalysed by serine O-acetyltransferase: AJGP001_00520.
  L-Methionine => Methanethiol. L-Methionine + H2O <=> Methanethiol + Ammonia + 2-Oxobutanoate (R00654, EC 4.4.1.11). Catalysed by methionine-gamma-lyase: AJGP001_06580.
  Methanethiol => L-Methionine. O-Acetyl-L-homoserine + Methanethiol <=> L-Methionine + Acetate (R00651, EC 2.5.1.49). Catalysed by O-acetylhomoserine (thiol)-lyase: AJGP001_14555.
  L-Homoserine => O-Acetyl-L-homoserine. Acetyl-CoA + L-Homoserine <=> CoA + O-Acetyl-L-homoserine (R01776, EC 2.3.1.31). Catalysed by homoserine O-acetyltransferase/O-succinyltransferase: AJGP001_14550.
  O-Acetyl-L-homoserine => L-Homocysteine. O-Acetyl-L-homoserine + Hydrogen sulfide <=> L-Homocysteine + Acetate (R01287, EC 2.5.1.49). Catalysed by O-acetylhomoserine (thiol)-lyase: AJGP001_14555.
  O-Acetyl-L-homoserine => L-Homocysteine. O-Acetyl-L-homoserine + Thiosulfate + Thioredoxin + H+ <=> L-Homocysteine + Sulfite + Thioredoxin disulfide + Acetate (R02026). Catalysed by cystathionine gamma-synthase: AJGP001_12825; O-acetylhomoserine (thiol)-lyase: AJGP001_14555.
  O-Acetyl-L-homoserine => L-Cystathionine. O-Acetyl-L-homoserine + L-Cysteine <=> L-Cystathionine + Acetate (R03217, EC 2.5.1.48). Catalysed by cystathionine gamma-synthase: AJGP001_12825.
  O-Succinyl-L-homoserine => 2-Oxobutanoate. O-Succinyl-L-homoserine + H2O <=> 2-Oxobutanoate + Succinate + Ammonia (R00999, EC 2.5.1.48). Catalysed by cystathionine gamma-synthase: AJGP001_12825.
  2-Oxobutanoate <=> (S)-2-Aminobutanoate. (S)-2-Aminobutanoate + 2-Oxoglutarate <=> 2-Oxobutanoate + L-Glutamate (R10991, EC 2.6.1.42). Catalysed by branched-chain amino acid aminotransferase: AJGP001_00625, AJGP001_16905.
  O-Succinyl-L-homoserine => L-Homocysteine. O-Succinyl-L-homoserine + Hydrogen sulfide <=> L-Homocysteine + Succinate (R01288, EC 2.5.1.48). Catalysed by cystathionine gamma-synthase: AJGP001_12825.
  L-Cysteine <=> Pyruvate. L-Cysteine + H2O <=> Hydrogen sulfide + Pyruvate + Ammonia (R00782, EC 4.4.1.1, 4.4.1.13). Catalysed by cysteine-S-conjugate beta-lyase: AJGP001_12830; cysteine-S-conjugate beta-lyase: AJGP001_15210, AJGP001_16145; cystathionine gamma-lyase / homocysteine desulfhydrase: AJGP001_14280.
  3-Sulfino-L-alanine => 3-Sulfinylpyruvate. 3-Sulfino-L-alanine + 2-Oxoglutarate <=> 3-Sulfinylpyruvate + L-Glutamate (R02619, EC 2.6.1.1). Catalysed by aspartate aminotransferase: AJGP001_10235.
  Mercaptopyruvate => Pyruvate. Mercaptopyruvate + Thioredoxin <=> Hydrogen sulfide + Pyruvate + Thioredoxin disulfide (R03105, EC 2.8.1.2). Catalysed by thiosulfate/3-mercaptopyruvate sulfurtransferase: AJGP001_04385, AJGP001_10150.
  L-Cysteine <=> Mercaptopyruvate. L-Cysteine + 2-Oxoglutarate <=> Mercaptopyruvate + Glutamate (R00896, EC 2.6.1.1). Catalysed by aspartate aminotransferase: AJGP001_10235.
  L-Cysteate <=> 3-Sulfopyruvate. L-Cysteate + 2-Oxoglutarate <=> 3-Sulfopyruvate + L-Glutamate (R02433, EC 2.6.1.1). Catalysed by aspartate aminotransferase: AJGP001_10235.
  L-Cystine => Thiocysteine. L-Cystine + H2O <=> Pyruvate + Ammonia + Thiocysteine (R02408, EC 4.4.1.1, 4.4.1.13). Catalysed by cysteine-S-conjugate beta-lyase: AJGP001_12830; cysteine-S-conjugate beta-lyase: AJGP001_15210, AJGP001_16145; cystathionine gamma-lyase / homocysteine desulfhydrase: AJGP001_14280.
  L-Serine => Dehydroalanine. L-Serine <=> Dehydroalanine + H2O (R00590, EC 4.3.1.17). Catalysed by L-serine dehydratase: AJGP001_11460, AJGP001_11465.
  3-Phosphonooxypyruvate <=> 3-Phospho-D-glycerate. 3-Phospho-D-glycerate + NAD+ <=> 3-Phosphonooxypyruvate + NADH + H+ (R01513, EC 1.1.1.95). Catalysed by D-3-phosphoglycerate dehydrogenase / 2-oxoglutarate reductase: AJGP001_14905.
  L-Methionine S-oxide => L-Methionine. L-Methionine + Thioredoxin disulfide + H2O <=> L-Methionine S-oxide + Thioredoxin (R02025, EC 1.8.4.14). Catalysed by L-methionine (R)-S-oxide reductase: AJGP001_06585.
  (2R)-3-Sulfolactate <=> 3-Sulfopyruvate. (2R)-3-Sulfolactate + NAD+ <=> 3-Sulfopyruvate + NADH + H+ (R07136, EC 1.1.1.37). Catalysed by malate dehydrogenase: AJGP001_06760.

Other genes on the map
  AJGP001_00360: cysteine synthase
  AJGP001_04380: cysteine synthase

This pathway is Cysteine and methionine metabolism - Planococcus faecalis.
KEGG pathway pfae00270
Class: Metabolism > Amino acid metabolism

Modules complete in this genome
  Cysteine biosynthesis, serine => cysteine (M00021)
  Methionine biosynthesis, aspartate => homoserine => methionine (M00017)
  Cysteine biosynthesis, methionine => cysteine (M00609)
